AGORA2 Pasteurella caecimuris NM44 TS2 9: genome-scale metabolic model of Pasteurella caecimuris NM44 TS2 9 (version 2.01)
AGORA2 reconstructs the metabolism of human-associated microbes: drafts from KBase/ModelSEED refined with the DEMETER pipeline (Heinken et al. 2023, PMID 36658342).

The model has 1329 reactions, 1199 metabolites and 546 genes. Metabolites by compartment: cytoplasm 955, extracellular 122, periplasm 122.
Reactions are grouped by the subsystem they have in other AGORA2 strains.

Subsystems (reactions, genes):
- Transport, periplasmatic: 257, 0
- Glycerophospholipid metabolism: 181, 26
- Exchange/demand reaction: 127, 105
- Fatty acid synthesis: 102, 7
- Nucleotide interconversion: 58, 26
- Cell wall biosynthesis: 32, 18
- Lipopolysaccharide biosynthesis: 30, 16
- Glycolysis/gluconeogenesis: 25, 19
- Valine, leucine, and isoleucine metabolism: 24, 15
- Pentose phosphate pathway: 24, 20
- Folate metabolism: 21, 17
- Ubiquinone and other terpenoid-quinone biosynthesis: 20, 7
- Pyrimidine synthesis: 20, 13
- Methionine and cysteine metabolism: 19, 13
- Peptide metabolism: 18, 5
- Citric acid cycle: 16, 13
- Pyruvate metabolism: 15, 18
- Aminosugar metabolism: 15, 14
- Glycine, serine, alanine, and threonine metabolism: 14, 13
- Terpenoid backbone biosynthesis: 14, 8
- Arginine and proline metabolism: 13, 17
- Respiration: 13, 2
- Purine synthesis: 12, 11
- Pentose and glucuronate interconversions: 11, 10
- Starch and sucrose metabolism: 11, 9
- Vitamin B2 metabolism: 11, 10
- Histidine metabolism: 11, 10
- Pyrimidine catabolism: 11, 6
- NAD metabolism: 11, 7
- Vitamin B6 metabolism: 10, 5
- Tryptophan metabolism: 10, 9
- Phenylalanine metabolism: 10, 11
- Purine catabolism: 9, 7
- Inositol phosphate metabolism: 8, 5
- Fatty acid oxidation: 8, 3
- CoA synthesis: 8, 5
- Alanine and aspartate metabolism: 8, 7
- Fructose and mannose metabolism: 8, 9
- Glutathione metabolism: 7, 8
- Vitamin B12 metabolism: 7, 2
- Lysine metabolism: 7, 7
- Heme synthesis: 7, 6
- Glyoxylate and dicarboxylate metabolism: 6, 10
- Galactose metabolism: 6, 5
- Thiamine metabolism: 6, 4
- Biotin metabolism: 5, 7
- Glutamate metabolism: 5, 4
- Propanoate metabolism: 4, 7
- Butanoate metabolism: 4, 4
- Nucleotide salvage pathway: 4, 5
- Cholesterol metabolism: 4, 3
- Plant polysaccharide degradation: 4, 1
- Unassigned: 4, 5
- Beta-alanine metabolism: 3, 1
- Tetrahydrobiopterin metabolism: 3, 2
- Urea cycle: 3, 2
- Tyrosine metabolism: 3, 4
- ROS detoxification: 3, 4
- Nucleotide sugar metabolism: 2, 1
- tRNA Charging: 2, 2
- Others: 2, 2
- Sulfur metabolism: 2, 2
- Benzoate degradation: 1, 1
- Aminobenzoate degradation: 1, 3
- Ascorbate and aldarate metabolism: 1, 1
- Miscellaneous: 1, 1
- Nitrogen metabolism: 1, 1
- Oxidative phosphorylation: 1, 1
- Lipoate metabolism: 1, 1
- Selenoamino acid metabolism: 1, 1
- Naphthalene degradation: 1, 1
- Drug metabolism: 1, 0
- Reactions with no subsystem: 1, 0